Organism: Callithrix jacchus

Ligands in cell-cell communication lists:
1. IL18: listed by ConnectomeDB2025; inferred from the human pair; PMID 15760905, 25500532, 9325300
2. IL37: listed by ConnectomeDB2025; inferred from the human pair; PMID 25729923

Receptor: IL18R1